A KEGG organism pathway
Organism: Alloacidobacterium dinghuense (Prokaryotes > Bacteria > Acidobacteriota > Alloacidobacterium)
Derived from the reference map by orthology, which does not show that the pathway is active here.

## Interactions and regulation (reference wiring, genes placed by orthology)
- H7849_23050 [iscS]/H7849_04975 [iscS] activates sseA.
- H7849_22445 [moaD]/H7849_26125 [moaD]/H7849_06795 [moaX] binds moeB.
- H7849_22445 [moaD]/H7849_26125 [moaD]/H7849_06795 [moaX] activates H7849_06795 [moaX].
- H7849_23050 [iscS]/H7849_04975 [iscS] activates moeB.
- thiS activates H7849_06695 [thiF].

## Genes
- H7849_23050: IscS subfamily cysteine desulfurase [K04487; EC 2.8.1.7]
- H7849_04975: cysteine desulfurase [K04487; EC 2.8.1.7]
- sseA (H7849_16130): 3-mercaptopyruvate sulfurtransferase [K01011; EC 2.8.1.1, 2.8.1.2]
- mnmA (H7849_04950): tRNA 2-thiouridine(34) synthase MnmA [K00566; EC 2.8.1.13]
- moaA (H7849_16945): GTP 3',8-cyclase MoaA [K03639; EC 4.1.99.22]
- H7849_22445: MoaD/ThiS family protein [K03636]
- H7849_26125: MoaD/ThiS family protein [K03636]
- H7849_06795: molybdenum cofactor biosynthesis protein MoaE [K21142; EC 2.8.1.12]
- moeB (H7849_22435): molybdopterin-synthase adenylyltransferase MoeB [K21147; EC 2.7.7.80, 2.7.7.-, 2.8.1.11, 2.8.1.-]
- moaC (H7849_05235): cyclic pyranopterin monophosphate synthase MoaC [K03637; EC 4.6.1.17]
- thiS (H7849_06955): sulfur carrier protein ThiS [K03154]
- H7849_06695: ThiF family adenylyltransferase [K03148; EC 2.7.7.73]

This pathway is Sulfur relay system - Alloacidobacterium dinghuense.
KEGG pathway adin04122
Class: Genetic Information Processing > Folding, sorting and degradation
